Organism: Physcomitrium patens
Source: MapMan bin assignment (MapMan 3, cosmoss V1.6)

Genes assigned to this bin (15):
Pp1s163_100V6.1, Pp1s171_84V6.1, Pp1s196_10V6.1, Pp1s23_102V6.1, Pp1s252_87V6.1, Pp1s262_92V6.1, Pp1s27_248V6.1, Pp1s2_151V6.1, Pp1s300_55V6.1, Pp1s3_208V6.1, Pp1s526_5V6.1, Pp1s62_161V6.1, Pp1s81_51V6.1, Pp1s88_195V6.1, Pp1s98_222V6.1

MapMan bin: chaperones and co-chaperones > HSP100s > chaperones
Identifier: 29.6.2.5.1
Parent bin: chaperones and co-chaperones > HSP100s > chaperones
